CTP biosynthesis via de novo pathway in Flavobacterium suncheonense GH29-5 = DSM 17707

Class: Pyrimidine metabolism. Proteins placed by automatic annotation (unreviewed entries).

Sub-pathway: UDP from UMP (UMPK route)
Step 1 of 1: UMP kinase (EC 2.7.4.22). Genes: pyrH (Q764_02545, A0A0A2MQ92)
  UMP + ATP = UDP + ADP [RHEA:24400]

Sub-pathway: CTP from UDP
Step 2 of 2: CTP synthase (glutamine hydrolyzing) (EC 6.3.4.2). Genes: pyrG (Q764_00650, A0A0A2MEJ3)
  UTP + L-glutamine + ATP + H2O = CTP + L-glutamate + ADP + phosphate + 2 H(+) [RHEA:26426]
  UTP + NH4(+) + ATP = CTP + ADP + phosphate + 2 H(+) [RHEA:16597]
  L-glutamine + H2O = L-glutamate + NH4(+) [RHEA:15889]
